# Histidine metabolism - Pseudomonas fluorescens SBW25
KEGG pathway pfs00340
Organism: Pseudomonas fluorescens SBW25 (Prokaryotes > Bacteria > other Gammaproteobacteria > Pseudomonas)
The steps and any description are KEGG's general ones. This genome's genes are matched to them by orthology.
Class: Metabolism > Amino acid metabolism

## Histidine biosynthesis, PRPP => histidine (module M00026, complete in this genome)
Step 1: 5-Phospho-alpha-D-ribose 1-diphosphate <=> 1-(5-Phospho-D-ribosyl)-ATP. 1-(5-Phospho-D-ribosyl)-ATP + Diphosphate <=> ATP + 5-Phospho-alpha-D-ribose 1-diphosphate (R01071, EC 2.4.2.17). Catalysed by ATP phosphoribosyltransferase: hisG (PFLU_0895); ATP phosphoribosyltransferase regulatory subunit: PFLU_0524.
Step 2: 1-(5-Phospho-D-ribosyl)-ATP => Phosphoribosyl-AMP. 1-(5-Phospho-D-ribosyl)-ATP + H2O <=> Phosphoribosyl-AMP + Diphosphate (R04035, EC 3.6.1.31). Catalysed by phosphoribosyl-ATP pyrophosphohydrolase: PFLU_0385.
Step 3: Phosphoribosyl-AMP => 5-(5-Phospho-D-ribosylaminoformimino)-1-(5-phosphoribosyl)-imidazole-4-carboxamide. Phosphoribosyl-AMP + H2O <=> 5-(5-Phospho-D-ribosylaminoformimino)-1-(5-phosphoribosyl)-imidazole-4-carboxamide (R04037, EC 3.5.4.19). Catalysed by phosphoribosyl-AMP cyclohydrolase: PFLU_0386, hisI (PFLU_6092).
Step 4: 5-(5-Phospho-D-ribosylaminoformimino)-1-(5-phosphoribosyl)-imidazole-4-carboxamide <=> N-(5'-Phospho-D-1'-ribulosylformimino)-5-amino-1-(5''-phospho-D-ribosyl)-4-imidazolecarboxamide (R04640, EC 5.3.1.16). Catalysed by phosphoribosylformimino-5-aminoimidazole carboxamide ribotide isomerase: hisA (PFLU_0330).
Step 5: N-(5'-Phospho-D-1'-ribulosylformimino)-5-amino-1-(5''-phospho-D-ribosyl)-4-imidazolecarboxamide => D-erythro-1-(Imidazol-4-yl)glycerol 3-phosphate. N-(5'-Phospho-D-1'-ribulosylformimino)-5-amino-1-(5''-phospho-D-ribosyl)-4-imidazolecarboxamide + L-Glutamine <=> D-erythro-1-(Imidazol-4-yl)glycerol 3-phosphate + 1-(5'-Phosphoribosyl)-5-amino-4-imidazolecarboxamide + L-Glutamate (R04558, EC 4.3.2.10). Catalysed by imidazole glycerol-phosphate synthase subunit HisF: hisF (PFLU_0331); imidazole glycerol-phosphate synthase subunit HisH: hisH (PFLU_0328).
Step 6: D-erythro-1-(Imidazol-4-yl)glycerol 3-phosphate => 3-(Imidazol-4-yl)-2-oxopropyl phosphate. D-erythro-1-(Imidazol-4-yl)glycerol 3-phosphate <=> 3-(Imidazol-4-yl)-2-oxopropyl phosphate + H2O (R03457, EC 4.2.1.19). Catalysed by imidazoleglycerol-phosphate dehydratase: hisB (PFLU_0327).
Step 7: 3-(Imidazol-4-yl)-2-oxopropyl phosphate <=> L-Histidinol phosphate. L-Histidinol phosphate + 2-Oxoglutarate <=> 3-(Imidazol-4-yl)-2-oxopropyl phosphate + L-Glutamate (R03243, EC 2.6.1.9). Catalysed by histidinol-phosphate aminotransferase: PFLU_0897, hisC (PFLU_1646), PFLU_5135.
Step 8: L-Histidinol phosphate => L-Histidinol. Reaction R03013. No gene is listed for this step.
Step 9: L-Histidinol => L-Histidinal. L-Histidinol + NAD+ <=> L-Histidinal + NADH + H+ (R03012, EC 1.1.1.23). Catalysed by histidinol dehydrogenase: hisD (PFLU_0896).
Step 10: L-Histidinal => L-Histidine. L-Histidinal + H2O + NAD+ <=> L-Histidine + NADH + H+ (R01163, EC 1.1.1.23). Catalysed by histidinol dehydrogenase: hisD.

## Histidine degradation, histidine => N-formiminoglutamate => glutamate (module M00045, complete in this genome)
Step 1: L-Histidine => Urocanate. L-Histidine <=> Urocanate + Ammonia (R01168, EC 4.3.1.3). Catalysed by histidine ammonia-lyase: PFLU_0366, hutH (PFLU_0367), PFLU_0430.
Step 2: Urocanate => 4-Imidazolone-5-propanoate. 4-Imidazolone-5-propanoate <=> Urocanate + H2O (R02914, EC 4.2.1.49). Catalysed by urocanate hydratase: hutU (PFLU_0361).
Step 3: 4-Imidazolone-5-propanoate => N-Formimino-L-glutamate. 4-Imidazolone-5-propanoate + H2O <=> N-Formimino-L-glutamate (R02288, EC 3.5.2.7). Catalysed by imidazolonepropionase: PFLU_0369.
Step 4: N-Formimino-L-glutamate => N-Formyl-L-glutamate. N-Formimino-L-glutamate + H2O <=> N-Formyl-L-glutamate + Ammonia (R02286, EC 3.5.3.13). Catalysed by formimidoylglutamate deiminase: PFLU_0358.
Step 5: N-Formyl-L-glutamate => L-Glutamate. N-Formyl-L-glutamate + H2O <=> Formate + L-Glutamate (R00525, EC 3.5.1.68). Catalysed by N-formylglutamate deformylase: PFLU_0370.

## Further reactions
* Imidazole-4-acetaldehyde => Imidazole-4-acetate. Imidazole-4-acetaldehyde + NAD+ + H2O <=> Imidazole-4-acetate + NADH + H+ (R04065, EC 1.2.1.3). Catalysed by aldehyde dehydrogenase (NAD+): PFLU_4056, PFLU_4112.
* N-Methylhistamine => Methylimidazole acetaldehyde. N-Methylhistamine + H2O + Oxygen <=> Methylimidazole acetaldehyde + Ammonia + Hydrogen peroxide (R04674, EC 1.4.3.4). Catalysed by monoamine oxidase: PFLU_4065.

## Compounds on the reference map, across all species
L-Glutamate; 2-Oxoglutarate; L-Aspartate; 5-Phospho-alpha-D-ribose 1-diphosphate; L-Histidine; Carnosine; Histamine; N-Formimino-L-glutamate; Urocanate; L-Histidinol; N-Formyl-L-aspartate; N-Formyl-L-glutamate; L-Histidinol phosphate; N(pi)-Methyl-L-histidine; beta-Alanyl-N(pi)-methyl-L-histidine; 3-(Imidazol-4-yl)-2-oxopropyl phosphate; L-Histidinal; 1-(5-Phospho-D-ribosyl)-ATP; Phosphoribosyl-AMP; Imidazole-4-acetate; Imidazol-5-yl-pyruvate; N-Formimino-L-aspartate; 4-Imidazolone-5-propanoate; 1-(5-Phosphoribosyl)imidazole-4-acetate; D-erythro-1-(Imidazol-4-yl)glycerol 3-phosphate; 1-(5'-Phosphoribosyl)-5-amino-4-imidazolecarboxamide; 5-(5-Phospho-D-ribosylaminoformimino)-1-(5-phosphoribosyl)-imidazole-4-carboxamide; N-(5'-Phospho-D-1'-ribulosylformimino)-5-amino-1-(5''-phospho-D-ribosyl)-4-imidazolecarboxamide; N-Methylhistamine; Imidazole-4-acetaldehyde; (1-Ribosylimidazole)-4-acetate; 4-Imidazolone-5-acetate; 4-(beta-Acetylaminoethyl)imidazole; Hydantoin-5-propionate; Imidazole lactate; Ergothioneine; Thiourocanic acid; 4-Oxoglutaramate; Hercynine; Methylimidazole acetaldehyde; Methylimidazoleacetic acid; N-Carbamyl-L-glutamate; Isoglutamine; Formylisoglutamine; Dihydrourocanate; S-(Hercyn-2-yl)-L-cysteine S-oxide; gamma-L-Glutamyl-S-(hercyn-2-yl)-L-cysteine S-oxide

## Modules complete in this genome
* Histidine biosynthesis, PRPP => histidine (M00026)
* Histidine degradation, histidine => N-formiminoglutamate => glutamate (M00045)

## Related pathways
* Pentose phosphate pathway; Purine metabolism; Alanine, aspartate and glutamate metabolism
